DNA replication - Luteibacter flocculans
KEGG pathway lfl03030
Organism: Luteibacter flocculans (Prokaryotes > Bacteria > other Gammaproteobacteria > Luteibacter)
Genes are placed on KEGG's reference pathway by orthology. The organism may not use every step.
Class: Genetic Information Processing > Replication and repair

A complex network of interacting proteins and enzymes is required for DNA replication. Generally, DNA replication follows a multistep enzymatic pathway. At the DNA replication fork, a DNA helicase (DnaB or MCM complex) precedes the DNA synthetic machinery and unwinds the duplex parental DNA in cooperation with the SSB or RPA. On the leading strand, replication occurs continuously in a 5 to 3 direction, whereas on the lagging strand, DNA replication occurs discontinuously by synthesis and joining of short Okazaki fragments. In prokaryotes, the leading strand replication apparatus consists of a DNA polymerase (pol III core), a sliding clamp (beta), and a clamp loader (gamma delta complex). The DNA primase (DnaG) is needed to form RNA primers. Normally, during replication of the lagging-strand DNA template, an RNA primer is removed either by an RNase H or by the 5 to 3 exonuclease activity of DNA pol I, and the DNA ligase joins the Okazaki fragments. In eukaryotes, three DNA polymerases (alpha, delta, and epsilon) have been identified. DNA primase forms a permanent complex with DNA polymerase alpha. PCNA and RFC function as a clamp and a clamp loader. FEN 1 and RNase H1 remove the RNA from the Okazaki fragments and DNA ligase I joins the DNA.

Genes:
  dnaQ (IM816_11395): DNA polymerase III subunit epsilon [K02342; EC 2.7.7.7]
  dnaE (IM816_04430): DNA polymerase III subunit alpha [K02337; EC 2.7.7.7]
  dnaX (IM816_11285): DNA polymerase III subunit gamma/tau [K02343; EC 2.7.7.7]
  holB (IM816_11175): DNA polymerase III subunit delta' [K02341; EC 2.7.7.7]
  holA (IM816_04280): DNA polymerase III subunit delta [K02340; EC 2.7.7.7]
  IM816_13885: DNA polymerase III subunit chi [K02339; EC 2.7.7.7]
  dnaN (IM816_18625): DNA polymerase III subunit beta [K02338; EC 2.7.7.7]
  IM816_05755: replicative DNA helicase [K02314; EC 5.6.2.3]
  IM816_12115: replicative DNA helicase [K02314; EC 5.6.2.3]
  IM816_01690: DNA primase [K02316; EC 2.7.7.101]
  ssb (IM816_15135): single-stranded DNA-binding protein [K03111]
  rnhA (IM816_11400): ribonuclease HI [K03469; EC 3.1.26.4]
  rnhB (IM816_13730): ribonuclease HII [K03470; EC 3.1.26.4]
  polA (IM816_16250): DNA polymerase I [K02335; EC 2.7.7.7]
